beta-Alanine metabolism - Eggerthella guodeyinii
KEGG pathway egd00410
Organism: Eggerthella guodeyinii (Prokaryotes > Bacteria > Actinomycetota > Eggerthella)
The steps and any description are KEGG's general ones. This genome's genes are matched to them by orthology.
Class: Metabolism > Metabolism of other amino acids

## Reactions
* L-Aspartate => beta-Alanine. L-Aspartate <=> beta-Alanine + CO2 (R00489, EC 4.1.1.15). Catalysed by glutamate decarboxylase: GS424_000815.
* 3-Aminopropanal => beta-Alanine. 3-Aminopropanal + NAD+ + H2O <=> beta-Alanine + NADH + H+ (R00904, EC 1.2.1.3). Catalysed by aldehyde dehydrogenase (NAD+): GS424_010415, GS424_014250, GS424_015140.
* 4-Aminobutyraldehyde => 4-Aminobutanoate. 4-Aminobutyraldehyde + NAD+ + H2O <=> 4-Aminobutanoate + NADH + H+ (R02549, EC 1.2.1.3). Catalysed by aldehyde dehydrogenase (NAD+): GS424_010415, GS424_014250, GS424_015140.
